One subsystem of EMBL GEMs Desulfacinum hydrothermale DSM 13146, a genome-scale metabolic model of Desulfacinum hydrothermale DSM 13146: 109 reactions and 98 genes.
The model file names no subsystems; reactions are grouped by the subsystem or pathway that their identifiers have in BiGG, VMH, KEGG or MetaCyc, so a group may be only a fragment of its pathway.

- 4-amino-4-deoxychorismate -> 4-Aminobenzoate + H+ + Pyruvate in the cytosol. 4-aminobenzoate synthase (EC 4.1.3.38), encoded by WP_084055902.1 or WP_084056160.1 or WP_084058934.1.
- 4-Aminobenzoate + 6-hydroxymethyl-dihydropterin pyrophosphate -> Dihydropteroate + Diphosphate in the cytosol. Dihydropteroate synthase (EC 2.5.1.15), encoded by WP_084055895.1.
- ATP + Dihydropteroate + L-Glutamate -> ADP + 7,8-Dihydrofolate + H+ + Phosphate in the cytosol. Dihydrofolate synthase (EC 6.3.2.17), encoded by WP_084055895.1 or WP_084057435.1 or WP_084058962.1.
- 7,8-Dihydrofolate + H+ + NADPH <-> NADP+ + 5,6,7,8-Tetrahydrofolate in the cytosol. Dihydrofolate reductase (EC 1.5.1.3), encoded by WP_084055565.1.
- Glyceraldehyde 3-phosphate + H+ + Pyruvate -> CO2 + 1-deoxy-D-xylulose 5-phosphate in the cytosol. 1-deoxy-D-xylulose 5-phosphate synthase (EC 2.2.1.7), encoded by WP_084057234.1.
- 1-deoxy-D-xylulose 5-phosphate + H+ + NADPH -> 2-C-methyl-D-erythritol 4-phosphate + NADP+ in the cytosol. 1-deoxy-D-xylulose reductoisomerase (EC 1.1.1.267), encoded by WP_084057949.1.
- 2-C-methyl-D-erythritol 4-phosphate + CTP + H+ -> 4-(cytidine 5'-diphospho)-2-C-methyl-D-erythritol + Diphosphate in the cytosol. 2-C-methyl-D-erythritol 4-phosphate cytidylyltransferase (EC 2.7.7.60), encoded by WP_084055647.1.
- 4-(cytidine 5'-diphospho)-2-C-methyl-D-erythritol + ATP -> 2-phospho-4-(cytidine 5'-diphospho)-2-C-methyl-D-erythritol + ADP + H+ in the cytosol. 4-(cytidine 5'-diphospho)-2-C-methyl-D-erythritol kinase (EC 2.7.1.148), encoded by WP_084057044.1.
- 2-phospho-4-(cytidine 5'-diphospho)-2-C-methyl-D-erythritol -> 2-C-methyl-D-erythritol 2,4-cyclodiphosphate + CMP in the cytosol. 2-C-methyl-D-erythritol 2,4-cyclodiphosphate synthase (EC 4.6.1.12), encoded by WP_084055646.1.
- 1-deoxy-D-xylulose 5-phosphate + NAD+ + O-Phospho-4-hydroxy-L-threonine -> CO2 + H+ + 2 H2O + NADH + Pyridoxine 5'-phosphate + Phosphate in the cytosol. Pyridoxine 5'-phosphate synthase, encoded by WP_084055870.1 and WP_084057754.1.
- NAD+ + Pyridoxine 5'-phosphate -> H+ + NADH + Pyridoxal 5'-phosphate in the cytosol. Pyridoxine 5'-phosphate oxidase (anaerboic, no gene assigned.
- ATP + L-Cysteine + 1-deoxy-D-xylulose 5-phosphate + L-Tyrosine -> 4-Methyl-5-(2-phosphoethyl)-thiazole + L-Alanine + AMP + CO2 + H+ + H2O + Diphosphate + 4-Hydroxy-benzyl alcohol in the cytosol. Thiazole phosphate synthesis, no gene assigned.
- 2-Methyl-4-amino-5-hydroxymethylpyrimidine diphosphate + 4-Methyl-5-(2-phosphoethyl)-thiazole + H+ -> Diphosphate + Thiamin monophosphate in the cytosol. Thiamine-phosphate diphosphorylase (EC 2.5.1.3), encoded by WP_084058929.1 or WP_084058956.1.
- ATP + Thiamin monophosphate -> ADP + Thiamine diphosphate in the cytosol. Thiamine-phosphate kinase (EC 2.7.4.16), encoded by WP_084058930.1.
- 2-Demethylmenaquinone 8 + S-Adenosyl-L-methionine -> S-Adenosyl-L-homocysteine + H+ + Menaquinone 8 in the cytosol. S-adenosylmethione:2-demethylmenaquinone methyltransferase, encoded by WP_084057364.1.
- 5-amino-1-(5-phospho-D-ribosyl)imidazole + H2O + NAD+ -> 4-Amino-2-methyl-5-phosphomethylpyrimidine + 2 Formate + 3 H+ + NADH in the cytosol. 4-amino-2-methyl-5-phosphomethylpyrimidine synthetase, encoded by WP_084059040.1.
- 4-Amino-2-methyl-5-phosphomethylpyrimidine + ATP -> 2-Methyl-4-amino-5-hydroxymethylpyrimidine diphosphate + ADP in the cytosol. Phosphomethylpyrimidine kinase (EC 2.7.4.7), encoded by WP_084058956.1.
- L-Aspartate + H+ -> Beta-Alanine + CO2 in the cytosol. Aspartate 1-decarboxylase (EC 4.1.1.15), encoded by WP_084057701.1.
- Beta-Alanine + ATP + (R)-Pantoate -> AMP + H+ + (R)-Pantothenate + Diphosphate in the cytosol. Pantothenate synthase (EC 6.3.2.1), encoded by WP_084057700.1.
- ATP + (R)-Pantothenate -> D-4'-Phosphopantothenate + ADP + H+ in the cytosol. Pantothenate kinase (EC 2.7.1.33), encoded by WP_084055893.1.
- D-4'-Phosphopantothenate + CTP + L-Cysteine -> N-((R)-4-Phosphopantothenoyl)-L-cysteine + CMP + H+ + Diphosphate in the cytosol. Phosphopantothenate-cysteine ligase (EC 6.3.2.5), encoded by WP_084055807.1.
- N-((R)-4-Phosphopantothenoyl)-L-cysteine + H+ -> CO2 + Pantetheine 4'-phosphate in the cytosol. Phosphopantothenoylcysteine decarboxylase (EC 4.1.1.36), encoded by WP_084055807.1.
- ATP + H+ + Pantetheine 4'-phosphate -> Dephospho-CoA + Diphosphate in the cytosol. Pantetheine-phosphate adenylyltransferase (EC 2.7.7.3), encoded by WP_084057663.1.
- ATP + Dephospho-CoA -> ADP + CoA + H+ in the cytosol. Dephospho-CoA kinase (EC 2.7.1.24), encoded by WP_084055522.1.
- L-Aspartate + O2 -> H+ + Hydrogen peroxide + Iminoaspartate in the cytosol. L-aspartate oxidase (EC 1.4.3.16), no gene assigned.
- Dihydroxyacetone phosphate + Iminoaspartate -> 2 H2O + Phosphate + Quinolinate in the cytosol. Quinolinate synthase (EC 2.5.1.72), encoded by WP_084057755.1.
- 2 H+ + 5-Phospho-alpha-D-ribose 1-diphosphate + Quinolinate -> CO2 + Nicotinate D-ribonucleotide + Diphosphate in the cytosol. Nicotinate-nucleotide diphosphorylase (carboxylating) (EC 2.4.2.19), encoded by WP_084056426.1.
- Dethiobiotin + 2 Sulfur <-> Biotin + Hydrogen sulfide in the cytosol. Biotin synthase (EC 2.8.1.6), no gene assigned.
- GTP + H2O -> Cyclic pyranopterin monophosphate + Diphosphate in the cytosol. Cyclic pyranopterin monophosphate synthase (EC 4.1.99.18), encoded by WP_084057524.1 and WP_084057692.1.
- Cyclic pyranopterin monophosphate + Cu2+ + 2 MoaD Protein with thiocarboxylate -> 5 H+ + 2 MoaD Protein with carboxylate + Molybdopterin in the cytosol. Molybdopterin synthase, no gene assigned.
- ATP + H+ + MoaD Protein with carboxylate -> MoaD Protein with bound AMP + Diphosphate in the cytosol. Molybdopterin synthase sulfurylase, encoded by WP_084057323.1.
- IscS with bound sulfur + MoaD Protein with bound AMP + NADH -> AMP + IscS sulfur acceptor protein + MoaD Protein with thiocarboxylate + NAD+ in the cytosol. MoaD sulfuration (nadh, assumed), no gene assigned.
- L-Cysteine + IscS sulfur acceptor protein -> L-Alanine + IscS with bound sulfur in the cytosol. ISC Cysteine desulfuration, encoded by WP_084056909.1.
- [2Fe-1S] desulfurated iron-sulfur cluster + IscS with bound sulfur + IscU scaffold protein -> 4 H+ + IscS sulfur acceptor protein + IscU with bound [2Fe-2S] cluster in the cytosol. ISC [2Fe-2S] regeneration, encoded by WP_084056466.1 and WP_084056909.1.
- FADH2 + 2 Fe2+ + 2 IscS with bound sulfur + IscU with bound [2Fe-2S] cluster -> FAD + 6 H+ + 2 IscS sulfur acceptor protein + IscU with two bound [2Fe-2S] clusters in the cytosol. ISC [2Fe-2S] Synthesis II, encoded by WP_084056466.1 and WP_084056909.1.
- FADH2 + 2 H+ + IscU with two bound [2Fe-2S] clusters -> FAD + IscU with bound [4Fe-4S] cluster in the cytosol. ISC [4Fe-4S] Reduction, encoded by WP_084056466.1 and WP_084056909.1.
- 4 H+ + IscU with bound [4Fe-4S] cluster -> [4Fe-4S] iron-sulfur cluster + IscU scaffold protein in the cytosol. ISC [4Fe-4S] Transfer, encoded by WP_084056466.1 and WP_084056909.1.
- [4Fe-4S] iron-sulfur cluster + 2 S-Adenosyl-L-methionine + H+ + NAD+ + Octanoate (protein bound) -> [2Fe-2S] iron-sulfur cluster + 2 5'-Deoxyadenosine + 2 Fe2+ + Lipoate (protein bound) + 2 L-Methionine + NADH in the cytosol. Lipoate synthase, encoded by WP_084059003.1.
- [2Fe-2S] iron-sulfur cluster + S-Adenosyl-L-methionine + Dethiobiotin -> [2Fe-1S] desulfurated iron-sulfur cluster + Biotin + 5'-Deoxyadenosine + H+ + L-Methionine in the cytosol. Biotin synthase, encoded by WP_084057544.1.
- 5'-Deoxyadenosine + H2O -> 5'-deoxyribose + Adenine in the cytosol. 5'-deoxyadenosine nuclosidase, no gene assigned.
- Fe2+ + Protoporphyrin -> 2 H+ + Protoheme in the cytosol. Ferrochelatase (EC 4.99.1.1), no gene assigned.
- Fe2+ + Sirohydrochlorin -> 3 H+ + Siroheme in the cytosol. Sirohydrochlorin ferrochelatase (EC 4.99.1.4), encoded by WP_084057763.1.
- 4 H+ + IscU with bound [2Fe-2S] cluster -> [2Fe-2S] iron-sulfur cluster + IscU scaffold protein in the cytosol. ISC [2Fe-2S] Transfer, encoded by WP_084056466.1 and WP_084056909.1.
- ATP + H+ + Molybdopterin -> Adenylated molybdopterin + Diphosphate in the cytosol. Molybdopterin adenylyltransferase (EC 2.7.7.75), encoded by WP_084056528.1.
- Molybdenum cofactor + Adenylated molybdopterin -> AMP + Bis-molybdenum cofactor + Cu2+ in the cytosol. Bis-molybdenum cofactor synthase, encoded by WP_084057841.1 or WP_084058922.1.
- Bis-molybdenum cofactor + GTP + H+ -> Bis-molybdopterin mono-guanine dinucleotide + Diphosphate in the cytosol. Bis-molybdopterin guanine dinucleotide synthase (single GDP), encoded by WP_084057842.1 or WP_084057843.1.
- Bis-molybdopterin mono-guanine dinucleotide + GTP + H+ -> Bis-molybdopterin guanine dinucleotide + Diphosphate in the cytosol. Bis-molybdopterin guanine dinucleotide synthase, encoded by WP_084057842.1 or WP_084057843.1.
- 2 H+ + Molybdate + Adenylated molybdopterin -> AMP + Cu2+ + H2O + Molybdenum cofactor in the cytosol. Molybdenum cofactor synthase, encoded by WP_084057841.1 or WP_084058922.1.
- D-Ribulose 5-phosphate -> 3,4-dihydroxy-2-butanone 4-phosphate + Formate + H+ in the cytosol. 3,4-Dihydroxy-2-butanone-4-phosphate synthase (EC 4.1.99.12), encoded by WP_084056385.1.
- 4-(1-D-Ribitylamino)-5-aminouracil + 3,4-dihydroxy-2-butanone 4-phosphate -> 6,7-Dimethyl-8-(1-D-ribityl)lumazine + 2 H2O + Phosphate in the cytosol. Riboflavin synthase (EC 2.5.1.78), encoded by WP_084056387.1 or (WP_084056383.1 and WP_084056387.1).
- 2 6,7-Dimethyl-8-(1-D-ribityl)lumazine -> 4-(1-D-Ribitylamino)-5-aminouracil + Riboflavin in the cytosol. Riboflavin synthase (EC 2.5.1.9), encoded by WP_084056383.1 and WP_084056387.1.
- H+ + NADH + Riboflavin -> NAD+ + Reduced riboflavin in the cytosol. Flavin reductase (NAD) (EC 1.5.1.41), encoded by WP_084057943.1.
- ATP + Riboflavin -> ADP + FMN + H+ in the cytosol. Riboflavin kinase (EC 2.7.1.26), encoded by WP_084058643.1.
- ATP + FMN + H+ -> FAD + Diphosphate in the cytosol. FMN adenylyltransferase (EC 2.7.7.2), encoded by WP_084058643.1.
- FMN + H+ + NADH -> Reduced FMN + NAD+ in the cytosol. FMN reductase (EC 1.5.1.42), encoded by WP_084057131.1.
- 2,3-dihydroxybenzoylserine + H2O -> 2,3-Dihydroxybenzoate + L-Serine in the cytosol. 2,3-dihydroxybenzoylserine hydrolase, no gene assigned.
- 2,3-Dihydroxybenzoate + ATP + H+ -> (2,3-Dihydroxybenzoyl)adenylate + Diphosphate in the cytosol. 2,3-dihydroxybenzoate adenylate synthase (EC 2.7.7.58), encoded by WP_084055705.1.
- 3 (2,3-Dihydroxybenzoyl)adenylate + 3 L-seryl-AMP -> 6 AMP + Enterochelin + 6 H+ in the cytosol. Enterochelin synthase, no gene assigned.
- ATP + H+ + L-Serine <-> Diphosphate + L-seryl-AMP in the cytosol. (L-seryl)adenylate synthase, no gene assigned.
- H+ + 1-hydroxy-2-methyl-2-(E)-butenyl 4-diphosphate + NADH -> Dimethylallyl diphosphate + H2O + NAD+ in the cytosol. 1-hydroxy-2-methyl-2-(E)-butenyl 4-diphosphate reductase (dmpp) (EC 1.17.1.2), encoded by WP_084057876.1 or WP_084057917.1.
- Dimethylallyl diphosphate + Isopentenyl diphosphate -> Geranyl diphosphate + Diphosphate in the cytosol. Dimethylallyltranstransferase (EC 2.5.1.1), encoded by WP_084057291.1 or WP_084057818.1.
- Geranyl diphosphate + Isopentenyl diphosphate -> Farnesyl diphosphate + Diphosphate in the cytosol. Geranyltranstransferase (EC 2.5.1.10), encoded by WP_084057291.1 or WP_084057818.1.
- Farnesyl diphosphate + 5 Isopentenyl diphosphate -> All-trans-Octaprenyl diphosphate + 5 Diphosphate in the cytosol. Octaprenyl pyrophosphate synthase (EC 2.5.1.90), encoded by WP_084057818.1.
- 1,4-Dihydroxy-2-naphthoate + H+ + All-trans-Octaprenyl diphosphate -> 2-Demethylmenaquinol 8 + CO2 + Diphosphate in the cytosol. 1,4-dihydroxy-2-naphthoate octaprenyltransferase (EC 2.5.1.74), encoded by WP_084056926.1 and WP_084057835.1.
- 2-Demethylmenaquinol 8 + S-Adenosyl-L-methionine -> S-Adenosyl-L-homocysteine + H+ + Menaquinol 8 in the cytosol. S-adenosylmethione:2-demthylmenaquinole methyltransferase (menaquinone 8) (EC 2.1.1.163), encoded by WP_084056925.1 or WP_084057364.1.
- 4-Hydroxybenzoate + All-trans-Octaprenyl diphosphate -> 3-Octaprenyl-4-hydroxybenzoate + Diphosphate in the cytosol. Hydroxybenzoate octaprenyltransferase (EC 2.5.1.39), no gene assigned.
- 3-Octaprenyl-4-hydroxybenzoate + H+ -> 2-Octaprenylphenol + CO2 in the cytosol. Octaprenyl-hydroxybenzoate decarboxylase (EC 4.1.1.98), encoded by WP_084056924.1.
- 2-Octaprenylphenol + 0.5 O2 -> 2-Octaprenyl-6-hydroxyphenol in the cytosol. 2-Octaprenylphenol hydroxylase, encoded by WP_084055540.1.
- Farnesyl diphosphate + 8 Isopentenyl diphosphate -> 8 Diphosphate + Undecaprenyl diphosphate in the cytosol. Undecaprenyl diphosphate synthase (EC 2.5.1, 2.5.1.31, 2.5.1.), encoded by WP_084057951.1.
- D-Erythrose 4-phosphate + H2O + NAD+ <-> 4-Phospho-D-erythronate + 2 H+ + NADH in the cytosol. Erythrose 4-phosphate dehydrogenase (EC 1.2.1.72), encoded by WP_084058645.1.
- 4-Phospho-D-erythronate + NAD+ <-> H+ + NADH + 2-Oxo-3-hydroxy-4-phosphobutanoate in the cytosol. Erythronate 4-phosphate (4per) dehydrogenase (EC 1.1.1.290), no gene assigned.
- L-Glutamate + 2-Oxo-3-hydroxy-4-phosphobutanoate <-> 2-Oxoglutarate + O-Phospho-4-hydroxy-L-threonine in the cytosol. O-Phospho-4-hydroxy-L-threonine:2-oxoglutarate aminotransferase (EC 2.6.1.52), encoded by WP_084057322.1.
- ATP + GDP -> AMP + H+ + Guanosine 3',5'-bis(diphosphate) in the cytosol. GDP diphosphokinase (EC 2.7.6.5), encoded by WP_084058705.1 or WP_084058736.1.
- H2O + Guanosine 3',5'-bis(diphosphate) -> GDP + Diphosphate in the cytosol. Guanosine-3',5'-bis(diphosphate) 3'-diphosphatase (EC 3.1.7.2), encoded by WP_084055874.1 or WP_084058736.1.
- Reduced glutathione + H2O -> Cys-Gly + L-Glutamate in the periplasm. Glutathione hydralase (periplasmic) (EC 3.4.19, 3.4.19.13), encoded by WP_084056643.1.
- GTP + H2O -> 2-Amino-4-hydroxy-6-(erythro-1,2,3-trihydroxypropyl)dihydropteridine triphosphate + Formate + H+ in the cytosol. GTP cyclohydrolase I (EC 3.5.4.16), encoded by WP_084057335.1 or WP_084057464.1.
- 2-Amino-4-hydroxy-6-(erythro-1,2,3-trihydroxypropyl)dihydropteridine triphosphate + H2O -> Dihydroneopterin monophosphate + H+ + Diphosphate in the cytosol. Dihydroneopterin triphosphate pyrophosphatase (EC 3.6.1.67), encoded by WP_084055609.1 or WP_084055956.1 or WP_084057315.1 or WP_084059046.1.
- Dihydroneopterin monophosphate + H2O -> Dihydroneopterin + Phosphate in the cytosol. Dihydroneopterin monophosphate dephosphorylase (EC 3.6.1.-), encoded by WP_084055624.1 or WP_084055956.1 or WP_084056824.1.
- Dihydroneopterin <-> 6-hydroxymethyl dihydropterin + Glycolaldehyde in the cytosol. Dihydroneopterin aldolase reversible (EC 4.1.2.25), encoded by WP_084056588.1.
- 6-hydroxymethyl dihydropterin + ATP -> 6-hydroxymethyl-dihydropterin pyrophosphate + AMP + H+ in the cytosol. 6-hydroxymethyl-dihydropterin pyrophosphokinase (EC 2.7.6.3), encoded by WP_084056584.1.
- GTP + 3 H2O -> 2,5-Diamino-6-(ribosylamino)-4-(3H)-pyrimidinone 5'-phosphate + Formate + 2 H+ + Diphosphate in the cytosol. GTP cyclohydrolase II (25drapp) (EC 3.5.4.25), encoded by WP_084056385.1.
- 2,5-Diamino-6-(ribosylamino)-4-(3H)-pyrimidinone 5'-phosphate + H+ + H2O -> 5-Amino-6-(5'-phosphoribosylamino)uracil + Ammonium in the cytosol. Diaminohydroxyphosphoribosylaminopryrimidine deaminase (25drapp) (EC 3.5.4.26), encoded by WP_084056381.1.
- 5-Amino-6-(5'-phosphoribosylamino)uracil + H+ + NADPH -> 5-Amino-6-(5'-phosphoribitylamino)uracil + NADP+ in the cytosol. 5-amino-6-(5-phosphoribosylamino)uracil reductase (EC 1.1.1.193), encoded by WP_084056381.1.
- 5-Amino-6-(5'-phosphoribitylamino)uracil + H2O -> 4-(1-D-Ribitylamino)-5-aminouracil + Phosphate in the cytosol. Pyrimidine phosphatase (EC 3.1.3.-), no gene assigned.
- ATP + GTP -> AMP + Guanosine 3'-diphosphate 5'-triphosphate + H+ in the cytosol. GTP diphosphokinase (EC 2.7.6.5), encoded by WP_084058705.1 or WP_084058736.1.
- Guanosine 3'-diphosphate 5'-triphosphate + H2O -> GTP + Diphosphate in the cytosol. Guanosine 3'-diphosphate 5'-triphosphate 3'-diphosphatase (EC 3.1.7.2), encoded by WP_084055874.1 or WP_084058736.1.
- 4-Methyl-5-(2-hydroxyethyl)-thiazole + ATP -> 4-Methyl-5-(2-phosphoethyl)-thiazole + ADP + H+ in the cytosol. Hydroxyethylthiazole kinase (EC 2.7.1.50), no gene assigned.
- 4-Amino-5-hydroxymethyl-2-methylpyrimidine + ATP -> 4-Amino-2-methyl-5-phosphomethylpyrimidine + ADP + H+ in the cytosol. Hydroxymethylpyrimidine kinase (ATP) (EC 2.7.1.49), encoded by WP_084058956.1.
- H+ + 1-hydroxy-2-methyl-2-(E)-butenyl 4-diphosphate + NADH -> H2O + Isopentenyl diphosphate + NAD+ in the cytosol. 1-hydroxy-2-methyl-2-(E)-butenyl 4-diphosphate reductase (ipdp) (EC 1.17.1.2), encoded by WP_084057876.1 or WP_084057917.1.
- H+ + Octanoyl-ACP (n-C8:0ACP) -> Acyl carrier protein + Octanoate (protein bound) in the cytosol. Lipoyl(octanoyl) transferase, encoded by WP_084059002.1.
- 3-Methyl-2-oxobutanoate + H2O + 5,10-Methylenetetrahydrofolate -> 2-Dehydropantoate + 5,6,7,8-Tetrahydrofolate in the cytosol. 3-methyl-2-oxobutanoate hydroxymethyltransferase (EC 2.1.2.11), encoded by WP_084056963.1.
- 2-Dehydropantoate + H+ + NADPH -> NADP+ + (R)-Pantoate in the cytosol. 2-dehydropantoate 2-reductase (EC 1.1.1.169), encoded by WP_084055782.1 or WP_084056964.1 or WP_084057656.1.
- H2O + NAD+ -> AMP + 2 H+ + NMN in the cytosol. NAD diphosphatase (EC 3.6.1.9), encoded by WP_084057283.1 or WP_084057354.1.
- ATP + H+ + NMN -> NAD+ + Diphosphate in the cytosol. Nicotinamide-nucleotide adenylyltransferase (EC 2.7.7.18), encoded by WP_084057122.1.
- ATP + NAD+ -> ADP + H+ + NADP+ in the cytosol. NAD kinase (EC 2.7.1.23), encoded by WP_084057893.1.
- ATP + Deamino-NAD+ + Ammonium -> AMP + H+ + NAD+ + Diphosphate in the cytosol. NAD synthase (nh3) (EC 6.3.1.5), encoded by WP_084055878.1 or WP_084057630.1 or WP_084058946.1.
- H2O + Nicotinamide -> Nicotinate + Ammonium in the cytosol. Nicotinamidase (EC 3.5.1.19), encoded by WP_084057516.1.
- Coproporphyrinogen III + 2 H+ + O2 -> 2 CO2 + 2 H2O + Protoporphyrinogen IX in the cytosol. Coproporphyrinogen oxidase (O2 required) (EC 1.3.3.3), encoded by WP_084055789.1 or WP_084059038.1.
- 1.5 O2 + Protoporphyrinogen IX -> 3 H2O + Protoporphyrin in the cytosol. Protoporphyrinogen oxidase (aerobic) (EC 1.3.3.4), encoded by WP_084058566.1.
- 2 S-Adenosyl-L-methionine + Coproporphyrinogen III -> 2 CO2 + 2 5'-Deoxyadenosine + 2 L-Methionine + Protoporphyrinogen IX in the cytosol. Oxygen Independent coproporphyrinogen-III oxidase (EC 1.3.99.22), encoded by WP_084056990.1.
- L-Glutamate 1-semialdehyde <-> 5-Amino-4-oxopentanoate in the cytosol. Glutamate-1-semialdehyde aminotransferase (EC 5.4.3.8), encoded by WP_084057747.1.
- 2 5-Amino-4-oxopentanoate -> H+ + 2 H2O + Porphobilinogen in the cytosol. Porphobilinogen synthase (EC 4.2.1.24), encoded by WP_084057858.1.
- H2O + 4 Porphobilinogen -> Hydroxymethylbilane + 4 Ammonium in the cytosol. Hydroxymethylbilane synthase (EC 4.3.1.8), encoded by WP_084058939.1.
- Hydroxymethylbilane -> H2O + Uroporphyrinogen III in the cytosol. Uroporphyrinogen-III synthase (EC 4.2.1.75), encoded by WP_084058940.1.
- 2 S-Adenosyl-L-methionine + Uroporphyrinogen III -> 2 S-Adenosyl-L-homocysteine + Dihydrosirohydrochlorin + H+ in the cytosol. Uroporphyrinogen methyltransferase (EC 2.1.1.107), encoded by WP_084057763.1 or WP_084058940.1.
- Dihydrosirohydrochlorin + NAD+ -> H+ + NADH + Sirohydrochlorin in the cytosol. Sirohydrochlorin dehydrogenase (NAD) (EC 1.3.1.76), encoded by WP_084057763.1.
- 4 H+ + Uroporphyrinogen III -> 4 CO2 + Coproporphyrinogen III in the cytosol. Uroporphyrinogen decarboxylase (uroporphyrinogen III) (EC 4.1.1.37), encoded by WP_084057080.1.
- L-Glutamyl-tRNA(Glu) + H+ + NADPH -> L-Glutamate 1-semialdehyde + NADP+ + TRNA (Glu) in the cytosol. Glutamyl-tRNA reductase (EC 1.2.1.70), encoded by WP_084057817.1.
- ATP + L-Glutamate + TRNA (Glu) -> AMP + L-Glutamyl-tRNA(Glu) + Diphosphate in the cytosol. Glutamyl-tRNA synthetase (EC 6.1.1.24), encoded by WP_084056360.1.

Subsystem: Cofactor and Prosthetic Group Biosynthesis